L-valine biosynthesis in Alkalibacterium thalassium

Class: Amino-acid biosynthesis. Proteins placed by automatic annotation (unreviewed entries).

Sub-pathway: L-valine from pyruvate
Step 4 of 4: branched-chain-amino-acid transaminase (EC 2.6.1.42). Genes: SAMN04488098_104713 (A0A1G9DNG1)
  L-isoleucine + 2-oxoglutarate = (S)-3-methyl-2-oxopentanoate + L-glutamate [RHEA:24801]
  L-valine + 2-oxoglutarate = 3-methyl-2-oxobutanoate + L-glutamate [RHEA:24813]
  L-leucine + 2-oxoglutarate = 4-methyl-2-oxopentanoate + L-glutamate [RHEA:18321]
